Organism: Chromohalobacter israelensis DSM 3043. Proteins placed by automatic annotation (unreviewed entries).

Sub-pathway: L-valine from pyruvate
Step 1 of 4: acetolactate synthase (EC 2.2.1.6). Genes: Csal_0502 (Q1R094), Csal_0501 (Q1R095)
  2 pyruvate + H(+) = (2S)-2-acetolactate + CO2 [RHEA:25249]
Step 4 of 4: branched-chain-amino-acid transaminase (EC 2.6.1.42). Genes: Csal_2919 (Q1QTE4)
  L-isoleucine + 2-oxoglutarate = (S)-3-methyl-2-oxopentanoate + L-glutamate [RHEA:24801]
  L-leucine + 2-oxoglutarate = 4-methyl-2-oxopentanoate + L-glutamate [RHEA:18321]
  L-valine + 2-oxoglutarate = 3-methyl-2-oxobutanoate + L-glutamate [RHEA:24813]

Pathway: L-valine biosynthesis (amino-acid biosynthesis) in Chromohalobacter israelensis DSM 3043.
